A KEGG organism pathway
Organism: Massilia varians (Prokaryotes > Bacteria > Betaproteobacteria > Massilia)
Genes are placed on KEGG's reference pathway by orthology. The organism may not use every step.

Interactions and regulation (reference wiring, genes placed by orthology):
  Key: -> activation, -| inhibition, => induced expression, =| repressed expression, --- binding, -+- dissociation, ..> indirect effect, -/- lost interaction, ... state change.
  nolF/MasN3_40240 [acrA]/MasN3_43320 [acrA] --- MasN3_18250 [acrB]/MasN3_40250 [acrB]/MasN3_43330 [acrB]
  the complex of nolF/MasN3_40240 [acrA]/MasN3_43320 [acrA] + MasN3_18250 [acrB]/MasN3_40250 [acrB]/MasN3_43330 [acrB] --- MasN3_09110 [tolC]/MasN3_47730 [tolC]
  lpxA -> KDO2-lipid A

Genes:
  MasN3_17380: UDP-4-amino-4-deoxy-L-arabinose-oxoglutarate aminotransferase [K10012; EC 2.4.2.53]
  MasN3_17360: hypothetical protein [K13014; EC 3.5.1.-]
  MasN3_37720: phosphoethanolamine--lipid A transferase EptA [K03760; EC 2.7.8.43]
  MasN3_44490: N-acetylmuramoyl-L-alanine amidase [K01448; EC 3.5.1.28]
  MasN3_33940: peptidase [K04771; EC 3.4.21.107]
  MasN3_39600: peptidase [K04771; EC 3.4.21.107]
  dsbA_1 (MasN3_10290): thiol:disulfide interchange protein [K03673; EC 1.8.4.15]
  dsbA_2 (MasN3_16500): thiol:disulfide interchange protein [K03673; EC 1.8.4.15]
  ppiB-2 (MasN3_22220): peptidyl-prolyl cis-trans isomerase B [K03767; EC 5.2.1.8]
  nolF (MasN3_18240): nolF secretion protein [K03585]
  MasN3_40240: membrane protein [K03585]
  MasN3_43320: hemolysin secretion protein D [K03585]
  MasN3_18250: hypothetical protein [K18138]
  MasN3_40250: multidrug efflux RND transporter permease subunit [K18138]
  MasN3_43330: acriflavin resistance protein [K18138]
  MasN3_09110: membrane protein [K12340]
  MasN3_47730: outer membrane protein [K12340]
  lpxA (MasN3_31130): acyl-[acyl-carrier-protein]--UDP-N-acetylglucosamine O-acyltransferase [K00677; EC 2.3.1.129]

This pathway is Cationic antimicrobial peptide (CAMP) resistance - Massilia varians.
KEGG pathway mvar01503
Class: Human Diseases > Drug resistance: antimicrobial
